Organism: Streptomyces aquilus. Proteins placed by automatic annotation (unreviewed entries).

Sub-pathway: 2-hydroxy-3-oxobutyl phosphate from D-ribulose 5-phosphate
Step 1 of 1: 3,4-dihydroxy-2-butanone-4-phosphate synthase (EC 4.1.99.12); GTP cyclohydrolase II (EC 3.5.4.25). Genes: ribBA (EJC51_09780, A0A3Q9BXW9)
  D-ribulose 5-phosphate = (2S)-2-hydroxy-3-oxobutyl phosphate + formate + H(+) [RHEA:18457]
  GTP + 4 H2O = 2,5-diamino-6-hydroxy-4-(5-phosphoribosylamino)-pyrimidine + formate + 2 phosphate + 3 H(+) [RHEA:23704]

Sub-pathway: 5-amino-6-(D-ribitylamino)uracil from GTP
Step 1 of 4: GTP cyclohydrolase II (EC 3.5.4.25). Genes: ribA (EJC51_23760, A0A3Q9C0E1), ribA (EJC51_38665, A0A3S9IAY9)
  GTP + 4 H2O = 2,5-diamino-6-hydroxy-4-(5-phosphoribosylamino)-pyrimidine + formate + 2 phosphate + 3 H(+) [RHEA:23704]
Step 2 of 4: diaminohydroxyphosphoribosylaminopyrimidine deaminase (EC 3.5.4.26); 5-amino-6-(5-phosphoribosylamino)uracil reductase (EC 1.1.1.193). Genes: EJC51_23750 (A0A3S9I3A0)
  2,5-diamino-6-hydroxy-4-(5-phosphoribosylamino)-pyrimidine + H2O + H(+) = 5-amino-6-(5-phospho-D-ribosylamino)uracil + NH4(+) [RHEA:21868]
  5-amino-6-(5-phospho-D-ribitylamino)uracil + NADP(+) = 5-amino-6-(5-phospho-D-ribosylamino)uracil + NADPH + H(+) [RHEA:17845]

Sub-pathway: riboflavin from 2-hydroxy-3-oxobutyl phosphate and 5-amino-6-(D-ribitylamino)uracil
Step 1 of 2: 6,7-dimethyl-8-ribityllumazine synthase (EC 2.5.1.78). Genes: ribH (EJC51_09775, A0A3Q9BWR4)
  (2S)-2-hydroxy-3-oxobutyl phosphate + 5-amino-6-(D-ribitylamino)uracil = 6,7-dimethyl-8-(1-D-ribityl)lumazine + phosphate + 2 H2O + H(+) [RHEA:26152]

Pathway: riboflavin biosynthesis (cofactor biosynthesis) in Streptomyces aquilus.
